# Lysine degradation - Eubacterium callanderi
KEGG pathway elm00310
Organism: Eubacterium callanderi (Prokaryotes > Bacteria > Clostridia > Eubacterium)
Projected from a reference pathway through KEGG orthologs, so not all of it need apply to this organism.
Class: Metabolism > Amino acid metabolism

[Reactions]
- Acetoacetyl-CoA => Acetyl-CoA. 2 Acetyl-CoA <=> CoA + Acetoacetyl-CoA (R00238, EC 2.3.1.9). Catalysed by acetyl-CoA C-acetyltransferase: ELI_0537.
- Enzyme N6-(dihydrolipoyl)lysine => Enzyme N6-(lipoyl)lysine. Enzyme N6-(dihydrolipoyl)lysine + NAD+ <=> Enzyme N6-(lipoyl)lysine + NADH + H+ (R07618, EC 1.8.1.4). Catalysed by dihydrolipoyl dehydrogenase: ELI_0377, ELI_1125.
